Organism: Populus trichocarpa
Source: MapMan bin assignment (PLAZA 5.0)

Complex/Cyclosome (APC/C)-dependent ubiquitination (28):
- LOC18094431 (protein FIZZY-RELATED 2)
- LOC18095472 (anaphase-promoting complex subunit 6)
- LOC18095474 (anaphase-promoting complex subunit 6)
- LOC18097569 (anaphase-promoting complex subunit 5)
- LOC18099265 (anaphase-promoting complex subunit 10)
- LOC18099861 (protein POLYCHOME)
- LOC18100455 (cell division cycle protein 27 homolog B)
- LOC18101854 (anaphase-promoting complex subunit 7)
- LOC18106314 (cell division cycle 20.2, cofactor of APC complex)
- LOC7453542 (cell division cycle 20.2, cofactor of APC complex)
- LOC7457875 (uncharacterized LOC7457875)
- LOC7461553 (cell division cycle protein 27 homolog B)
- LOC7465828 (protein FIZZY-RELATED 2)
- LOC7467390 (ubiquitin-conjugating enzyme E2 20)
- LOC7467982 (ubiquitin-conjugating enzyme E2 20)
- LOC7468408 (ubiquitin-conjugating enzyme E2 20)
- LOC7469940 (cell division cycle 20.1, cofactor of APC complex)
- LOC7474634 (cell division cycle 20.2, cofactor of APC complex)
- LOC7475380 (anaphase-promoting complex subunit 7)
- LOC7483468 (anaphase-promoting complex subunit 8)
- LOC7483958 (protein FIZZY-RELATED 3)
- LOC7483993 (protein POLYCHOME)
- LOC7487965 (protein FIZZY-RELATED 3)
- LOC7489047 (anaphase-promoting complex subunit 6)
- LOC7490789 (anaphase-promoting complex subunit 4)
- LOC7494508 (anaphase-promoting complex subunit 1)
- LOC7495477 (anaphase-promoting complex subunit 10)
- LOC7498184 (anaphase-promoting complex subunit 2)

MapMan bin: Cell cycle organisation > mitosis and meiosis > metaphase to anaphase transition
Identifier: 13.3.3
Parent bin: Cell cycle organisation > mitosis and meiosis
Child terms with annotated genes: Cell cycle organisation > mitosis and meiosis > metaphase to anaphase transition > Anaphase-Promoting Complex/Cyclosome (APC/C)-dependent ubiquitination (28)
